L-valine biosynthesis in Pontibacter burrus

Class: Amino-acid biosynthesis. Proteins placed by automatic annotation (unreviewed entries).

Sub-pathway: L-valine from pyruvate
Step 4 of 4: branched-chain-amino-acid transaminase (EC 2.6.1.42). Genes: GXP69_11060 (A0A6B3LTA6)
  L-isoleucine + 2-oxoglutarate = (S)-3-methyl-2-oxopentanoate + L-glutamate [RHEA:24801]
  L-valine + 2-oxoglutarate = 3-methyl-2-oxobutanoate + L-glutamate [RHEA:24813]
  L-leucine + 2-oxoglutarate = 4-methyl-2-oxopentanoate + L-glutamate [RHEA:18321]
